Pathway: Glycolysis / Gluconeogenesis - Candidatus Niyogiibacteriota bacterium NC_groundwater_707_Ag_S-0.2um_45_26
KEGG pathway nbn00010
Organism: Candidatus Niyogiibacteriota bacterium NC_groundwater_707_Ag_S-0.2um_45_26 (Prokaryotes > Bacteria > Bacteria incertae sedis > Bacteria candidate phyla)
Projected from a reference pathway through KEGG orthologs, so not all of it need apply to this organism.
Only part of this genome's gene assignments is listed here.
Class: Metabolism > Carbohydrate metabolism

[Reactions]
D-Fructose 1,6-bisphosphate <=> Glycerone phosphate + D-Glyceraldehyde 3-phosphate (R01068, EC 4.1.2.13). Catalysed by fructose-bisphosphate aldolase, class II: HYY55_01425.
D-Glyceraldehyde 3-phosphate <=> 3-Phospho-D-glyceroyl phosphate. D-Glyceraldehyde 3-phosphate + Orthophosphate + NAD+ <=> 3-Phospho-D-glyceroyl phosphate + NADH + H+ (R01061, EC 1.2.1.12). Catalysed by glyceraldehyde 3-phosphate dehydrogenase (phosphorylating): gap (HYY55_01470).
3-Phospho-D-glyceroyl phosphate <=> 3-Phospho-D-glycerate. ATP + 3-Phospho-D-glycerate <=> ADP + 3-Phospho-D-glyceroyl phosphate (R01512, EC 2.7.2.3). Catalysed by phosphoglycerate kinase: HYY55_02525.
